Pathway: Limonene and pinene degradation - Paraburkholderia kururiensis
KEGG pathway phun00903
Organism: Paraburkholderia kururiensis (Prokaryotes > Bacteria > Betaproteobacteria > Paraburkholderia)
Derived from the reference map by orthology, which does not show that the pathway is active here.
Only part of this genome's gene assignments is listed here.
Class: Metabolism > Metabolism of terpenoids and polyketides

Reactions:
* Perillyl aldehyde => Perillic acid. Perillyl aldehyde + H2O + NAD+ <=> Perillic acid + NADH + H+ (R06366, EC 1.2.1.3). Catalysed by aldehyde dehydrogenase (NAD+): U0042_01290, U0042_06860.
